Protein pupylation in Streptomyces laurentii

Class: Protein modification. Proteins placed by automatic annotation (unreviewed entries).

Other members. Genes: pafA (SLA_1175, A0A169N6U5)
